One subsystem of EMBL GEMs Azospirillum lipoferum R1C, a genome-scale metabolic model of Azospirillum lipoferum R1C: 3 reactions and 4 genes.
The model file names no subsystems; reactions are grouped by the subsystem or pathway that their identifiers have in BiGG, VMH, KEGG or MetaCyc, so a group may be only a fragment of its pathway.

1. Choline dehydrogenase, EC 1.1.1.1
   Choline + NAD+ -> Betaine aldehyde + H+ + NADH  (cytosol)
   Genes: WP_085557756.1 or WP_085558137.1

2. D amino acid oxidase, EC 1.4.3.3
   D-Alanine + H2O + O2 -> Hydrogen peroxide + Ammonium + Pyruvate  (cytosol)
   Genes: WP_085558387.1

3. G glutamyltransferase, EC 2.3.2.2
   L-Alanine + Reduced glutathione -> Cys-Gly + 5 L Glutamyl L alanine  (cytosol)
   Genes: WP_085557168.1

Genes: WP_085557756.1, WP_085558137.1, WP_085558387.1, WP_085557168.1

Subsystem: Other Amino Acid Metabolism